Isopentenyl diphosphate biosynthesis via mevalonate pathway in Pygocentrus nattereri

Class: Isoprenoid biosynthesis. Proteins placed by automatic annotation (unreviewed entries).

Sub-pathway: isopentenyl diphosphate from (R)-mevalonate
Step 1 of 3: mevalonate kinase (EC 2.7.1.36). Genes: MVK (A0A3B4BUV8)
  (R)-mevalonate + ATP = (R)-5-phosphomevalonate + ADP + H(+) [RHEA:17065]
Step 2 of 3: phosphomevalonate kinase (EC 2.7.4.2). Genes: PMVK (A0A3B4DQW5)
  (R)-5-phosphomevalonate + ATP = (R)-5-diphosphomevalonate + ADP [RHEA:16341]
